Citrate cycle (TCA cycle) - Furfurilactobacillus rossiae
KEGG pathway lros00020
Organism: Furfurilactobacillus rossiae (Prokaryotes > Bacteria > Bacilli > Furfurilactobacillus)
Derived from the reference map by orthology, which does not show that the pathway is active here.
Class: Metabolism > Carbohydrate metabolism

The citrate cycle (TCA cycle, Krebs cycle) is an important aerobic pathway for the final steps of the oxidation of carbohydrates and fatty acids. The cycle starts with acetyl-CoA, the activated form of acetate, derived from glycolysis and pyruvate oxidation for carbohydrates and from beta oxidation of fatty acids. The two-carbon acetyl group in acetyl-CoA is transferred to the four-carbon compound of oxaloacetate to form the six-carbon compound of citrate. In a series of reactions two carbons in citrate are oxidized to CO2 and the reaction pathway supplies NADH for use in the oxidative phosphorylation and other metabolic processes. The pathway also supplies important precursor metabolites including 2-oxoglutarate. At the end of the cycle the remaining four-carbon part is transformed back to oxaloacetate. According to the genome sequence data, many organisms seem to lack genes for the full cycle, but contain genes for specific segments.

## Pyruvate oxidation, pyruvate => acetyl-CoA (module M00307, complete in this genome)
(1) Pyruvate + Thiamin diphosphate => 2-(alpha-Hydroxyethyl)thiamine diphosphate. Pyruvate + Thiamin diphosphate <=> 2-(alpha-Hydroxyethyl)thiamine diphosphate + CO2 (R00014, EC 1.2.4.1). Catalysed by pyruvate dehydrogenase E1 component subunit alpha: LROSL1_1456; pyruvate dehydrogenase E1 component subunit beta: LROSL1_1455.
(2) 2-(alpha-Hydroxyethyl)thiamine diphosphate + Enzyme N6-(lipoyl)lysine <=> [Dihydrolipoyllysine-residue acetyltransferase] S-acetyldihydrolipoyllysine + Thiamin diphosphate (R03270, EC 1.2.4.1). Catalysed by pyruvate dehydrogenase E1 component subunit alpha: LROSL1_1456; pyruvate dehydrogenase E1 component subunit beta: LROSL1_1455.
(3) [Dihydrolipoyllysine-residue acetyltransferase] S-acetyldihydrolipoyllysine <=> Acetyl-CoA + Enzyme N6-(dihydrolipoyl)lysine. Acetyl-CoA + Enzyme N6-(dihydrolipoyl)lysine <=> CoA + [Dihydrolipoyllysine-residue acetyltransferase] S-acetyldihydrolipoyllysine (R02569, EC 2.3.1.12). Catalysed by pyruvate dehydrogenase E2 component (dihydrolipoyllysine-residue acetyltransferase): LROSL1_1454.
  Alternative to steps 1-3: Pyruvate => Acetyl-CoA. Pyruvate + CoA + NAD+ <=> Acetyl-CoA + CO2 + NADH + H+ (R00209, EC 1.2.1.104). Catalysed by pyruvate dehydrogenase E1 component subunit alpha: LROSL1_1456; pyruvate dehydrogenase E1 component subunit beta: LROSL1_1455; dihydrolipoyl dehydrogenase: LROSL1_1453; pyruvate dehydrogenase E2 component (dihydrolipoyllysine-residue acetyltransferase): LROSL1_1454.
(4) Enzyme N6-(dihydrolipoyl)lysine <=> Enzyme N6-(lipoyl)lysine. Enzyme N6-(dihydrolipoyl)lysine + NAD+ <=> Enzyme N6-(lipoyl)lysine + NADH + H+ (R07618, EC 1.8.1.4). Catalysed by dihydrolipoyl dehydrogenase: LROSL1_1453.

## Further reactions
  Fumarate <=> (S)-Malate. (S)-Malate <=> Fumarate + H2O (R01082, EC 4.2.1.2). Catalysed by fumarate hydratase, class II: LROSL1_0172.

## Compounds on the reference map, across all species
Pyruvate; Acetyl-CoA; 2-Oxoglutarate; Oxaloacetate; Succinate; Thiamin diphosphate; Phosphoenolpyruvate; Succinyl-CoA; Fumarate; (S)-Malate; Citrate; Isocitrate; cis-Aconitate; 2-(alpha-Hydroxyethyl)thiamine diphosphate; Oxalosuccinate; 3-Carboxy-1-hydroxypropyl-ThPP; Enzyme N6-(lipoyl)lysine; Enzyme N6-(dihydrolipoyl)lysine; [Dihydrolipoyllysine-residue succinyltransferase] S-succinyldihydrolipoyllysine; [Dihydrolipoyllysine-residue acetyltransferase] S-acetyldihydrolipoyllysine

## Modules complete in this genome
  Pyruvate oxidation, pyruvate => acetyl-CoA (M00307)

## Related pathways
  Glycolysis / Gluconeogenesis; Ascorbate and aldarate metabolism; Fatty acid biosynthesis; Fatty acid degradation; Oxidative phosphorylation; Arginine biosynthesis; Alanine, aspartate and glutamate metabolism; Valine, leucine and isoleucine degradation; Tyrosine metabolism; D-Amino acid metabolism; Glyoxylate and dicarboxylate metabolism
